L-glutamate biosynthesis via GLT pathway in Colletotrichum tofieldiae

Class: Amino-acid biosynthesis. Proteins placed by automatic annotation (unreviewed entries).

Sub-pathway: L-glutamate from 2-oxoglutarate and L-glutamine (NAD(+) route)
Step 1 of 1: glutamate synthase (NADH) (EC 1.4.1.14). Genes: CT0861_07169 (A0A166R492)
  2 L-glutamate + NAD(+) = L-glutamine + 2-oxoglutarate + NADH + H(+) [RHEA:13753]
